A KEGG organism pathway
Organism: Mesocricetus auratus (golden hamster) (Eukaryotes > Animals > Mammals > Rodents)
Projected from a reference pathway through KEGG orthologs, so not all of it need apply to this organism.

Interactions and regulation (reference wiring, genes placed by orthology)
  Key: -> activation, -| inhibition, => induced expression, =| repressed expression, --- binding, -+- dissociation, ..> indirect effect, -/- lost interaction, ... state change.
  101831439 [RLN1_2] -> Rxfp1
  Rxfp1 --- Gnao1; Gnas/101834284 [GNAS]; Gnai1/Gnai3/Gnai2
  Gnao1 -| Adcy5
  Gnao1 --- Gnb1 group (Gnb1, Gnb2, Gnb3, Gnb4, Gnb5, Gng2, Gng3, Gng4, Gng5, Gng7, Gng8, Gng10, Gng11, Gng14, Gng12, Gng13, Gngt1, Gngt2, 121133917 [GNG10], 121135971 [GNG10], 121143991 [GNG10])
  Adcy5 -> 3',5'-Cyclic AMP
  3',5'-Cyclic AMP -> Prkaca/Prkacb
  Prkaca/Prkacb -> Creb1 group (Creb1, Atf2, Atf4, Creb3l3, Creb3l4, Creb3, Creb3l1, Creb3l2, Creb5, Atf6b); Nfkbia (phosphorylation)
  Creb1 group => Vegfa group (Vegfa, Vegfb, Vegfd, Vegfc)
  Nfkbia -+- Nfkb1/Rela
  Nfkb1/Rela => Vegfa group; Nos2; Mmp2/Mmp9
  Gnb1 group -> Pik3cb group (Pik3cb, Pik3cd, Pik3ca, Pik3r2, Pik3r1, 101831400 [PIK3R1_2_3])
  Pik3cb group -> Phosphatidylinositol-3,4,5-trisphosphate
  Pik3cb group -> Raf1 (indirect effect)
  Phosphatidylinositol-3,4,5-trisphosphate -> Akt1/Akt3/Akt2; Prkcz
  Prkcz -> Adcy5 (indirect effect)
  Akt1/Akt3/Akt2 -> Nos3 (phosphorylation)
  Nos3 -> Nitric oxide
  Nitric oxide => 101824185 [MMP1]; Mmp9; Mmp2; Mmp13 (indirect effect)
  Nitric oxide -| Smad2
  Smad2 => Acta2; Col1a2 group (Col1a2, Col1a1, Col3a1, Col4a2, Col4a1, Col4a4, Col4a3, Col4a6, Col4a5)
  Raf1 -> Map2k1/Map2k2 (phosphorylation)
  Map2k1/Map2k2 -> Mapk1/Mapk3 (phosphorylation)
  Mapk1/Mapk3 => Vegfa group; Mmp2/Mmp9; Nos1 (indirect effect)
  Gnas/101834284 [GNAS] -> Adcy5
  Gnas/101834284 [GNAS] --- Gnb1 group
  Gnai1/Gnai3/Gnai2 --- Gnb1 group
  Mmp2 -> Edn1
  Edn1 -> Ednrb
  Ednrb --- Gnao1; Gnai1/Gnai3/Gnai2
  Mmp9 -> Edn1
  Nos1 -> Nitric oxide
  Nos2 -> Nitric oxide
  Tgfb1 -> the complex of Tgfbr1 + Tgfbr2
  the complex of Tgfbr1 + Tgfbr2 -> Smad2
  101831439 [RLN1_2] -> Rxfp2
  Rxfp2 --- Gnao1; Gnas/101834284 [GNAS]
  Gnao1 -| Adcy1 group (Adcy1, Adcy2, Adcy3, Adcy4, Adcy5, Adcy6, Adcy7, Adcy8, Adcy9)
  Adcy1 group -> 3',5'-Cyclic AMP
  Gnas/101834284 [GNAS] -> Adcy1 group
  Insl3 -> Rxfp2
  Rln3 -> Rxfp3
  Rxfp3 --- Gnao1; Gnai1/Gnai3/Gnai2; Arrb1/Arrb2
  Rxfp3 -> Egfr (indirect effect)
  Gnb1 group -> Plcb1 group (Plcb1, Plcb3, Plcb4, Plcb2)
  Plcb1 group -> Prkca (indirect effect)
  Prkca -> Nfkbia (indirect effect)
  Prkca -> Map2k4/Map2k7; Hras group (Hras, Kras, Nras, 121137054 [NRAS])
  Hras group -> Raf1
  Mapk1/Mapk3 -> Jun/Fos
  Map2k4/Map2k7 -> Mapk14 group (Mapk14, Mapk13, Mapk11, Mapk12); Mapk8/Mapk9/Mapk10 (phosphorylation)
  Mapk8/Mapk9/Mapk10 -> Jun/Fos (phosphorylation)
  Mapk14 group -> Jun/Fos (phosphorylation)
  Pik3cb group -> Src
  Src -> Shc1 group (Shc1, Shc2, Shc3, Shc4)
  Shc1 group -> Sos2/Sos1
  Sos2/Sos1 -> Hras group
  Gnai1/Gnai3/Gnai2 -| Adcy1 group
  Egfr -> Grb2
  Grb2 -> Shc1 group
  Rxfp4 --- Gnao1; Gnai1/Gnai3/Gnai2; Gna15
  Gna15 -> Plcb1 group
  Plcb1 group -> D-myo-Inositol 1,4,5-trisphosphate; Diacylglycerol

Genes
  Pik3cb (101823280): phosphatidylinositol 4,5-bisphosphate 3-kinase catalytic subunit beta isoform [K00922; EC 2.7.1.153]
  Pik3cd (101828739): phosphatidylinositol 4,5-bisphosphate 3-kinase catalytic subunit delta isoform isoform X4 [K00922; EC 2.7.1.153]
  Pik3ca (101843471): phosphatidylinositol 4,5-bisphosphate 3-kinase catalytic subunit alpha isoform [K00922; EC 2.7.1.153]
  101824185: interstitial collagenase A [K01388; EC 3.4.24.7]
  Mmp2 (101833614): 72 kDa type IV collagenase [K01398; EC 3.4.24.24]
  Mmp9 (101823596): matrix metalloproteinase-9 [K01403; EC 3.4.24.35]
  Nfkb1 (101839499): nuclear factor NF-kappa-B p105 subunit isoform X1 [K02580]
  Pik3r2 (101829045): phosphatidylinositol 3-kinase regulatory subunit beta isoform X2 [K02649]
  101831400: phosphatidylinositol 3-kinase regulatory subunit gamma isoform X1 [K02649]
  Pik3r1 (101835039): phosphatidylinositol 3-kinase regulatory subunit alpha isoform X1 [K02649]
  Prkca (101837515): protein kinase C alpha type isoform X1 [K02677; EC 2.7.11.13]
  Hras (101838968): GTPase HRas isoform X1 [K02833]
  Sos2 (101840462): LOW QUALITY PROTEIN: son of sevenless homolog 2 [K03099]
  Sos1 (101842876): son of sevenless homolog 1 [K03099]
  Ednrb (101826701): endothelin receptor type B [K04198]
  Rxfp1 (101839215): relaxin family peptide receptor 1 [K04306]
  Rxfp2 (101837632): relaxin family peptide receptor 2 [K04307]
  Prkaca (101840885): cAMP-dependent protein kinase catalytic subunit alpha isoform X1 [K04345; EC 2.7.11.11]
  Prkacb (101841299): cAMP-dependent protein kinase catalytic subunit beta isoform X1 [K04345; EC 2.7.11.11]
  Gng14 (101837924): putative guanine nucleotide-binding protein G(I)/G(S)/G(O) subunit gamma-14 [K04347]
  Gng12 (101844364): guanine nucleotide-binding protein G(I)/G(S)/G(O) subunit gamma-12 [K04347]
  Egfr (101838749): epidermal growth factor receptor isoform X2 [K04361; EC 2.7.10.1]
  Grb2 (101842418): growth factor receptor-bound protein 2 [K04364]
  Raf1 (101843997): RAF proto-oncogene serine/threonine-protein kinase isoform X2 [K04366; EC 2.7.11.1]
  Map2k1 (101831139): dual specificity mitogen-activated protein kinase kinase 1 isoform X1 [K04368; EC 2.7.12.2]
  Map2k2 (101822879): dual specificity mitogen-activated protein kinase kinase 2 isoform X1 [K04369; EC 2.7.12.2]
  Mapk1 (101825943): mitogen-activated protein kinase 1 [K04371; EC 2.7.11.24]
  Mapk3 (101841668): LOW QUALITY PROTEIN: mitogen-activated protein kinase 3 [K04371; EC 2.7.11.24]
  Atf4 (101834246): cyclic AMP-dependent transcription factor ATF-4 [K04374]
  Fos (101831721): proto-oncogene c-Fos [K04379]
  Tgfbr2 (101841725): TGF-beta receptor type-2 isoform X2 [K04388; EC 2.7.11.30]
  Map2k4 (101823794): dual specificity mitogen-activated protein kinase kinase 4 isoform X3 [K04430; EC 2.7.12.2]
  Map2k7 (101838095): dual specificity mitogen-activated protein kinase kinase 7 isoform X1 [K04431; EC 2.7.12.2]
  Arrb1 (101830519): beta-arrestin-1 isoform X3 [K04439]
  Arrb2 (101837931): beta-arrestin-2 isoform X1 [K04439]
  Mapk8 (101827071): mitogen-activated protein kinase 8 isoform X1 [K04440; EC 2.7.11.24]
  Mapk9 (101832187): mitogen-activated protein kinase 9 isoform X1 [K04440; EC 2.7.11.24]
  Mapk10 (101841730): mitogen-activated protein kinase 10 isoform X1 [K04440; EC 2.7.11.24]
  Mapk14 (101824303): mitogen-activated protein kinase 14 isoform X1 [K04441; EC 2.7.11.24]
  Mapk13 (101824910): mitogen-activated protein kinase 13 [K04441; EC 2.7.11.24]
  Mapk11 (101826592): mitogen-activated protein kinase 11 isoform X1 [K04441; EC 2.7.11.24]
  Mapk12 (101833914): mitogen-activated protein kinase 12 [K04441; EC 2.7.11.24]
  Jun (101829259): transcription factor AP-1 [K04448]
  Atf2 (101836768): cyclic AMP-dependent transcription factor ATF-2 isoform X1 [K04450]
  Akt1 (101825464): RAC-alpha serine/threonine-protein kinase [K04456; EC 2.7.11.1]
  Akt3 (101840296): RAC-gamma serine/threonine-protein kinase [K04456; EC 2.7.11.1]
  Akt2 (101842312): RAC-beta serine/threonine-protein kinase isoform X1 [K04456; EC 2.7.11.1]
  Smad2 (101831324): mothers against decapentaplegic homolog 2 [K04500]
  Gnao1 (101830536): guanine nucleotide-binding protein G(o) subunit alpha isoform X2 [K04534]
  Gnb1 (101843384): guanine nucleotide-binding protein G(I)/G(S)/G(T) subunit beta-1 [K04536]
  Gnb2 (101832216): guanine nucleotide-binding protein G(I)/G(S)/G(T) subunit beta-2 [K04537]
  Gnb4 (101842944): guanine nucleotide-binding protein subunit beta-4 [K04538]
  Gnb5 (101839471): guanine nucleotide-binding protein subunit beta-5 [K04539]
  Gng3 (101825356): guanine nucleotide-binding protein G(I)/G(S)/G(O) subunit gamma-3 [K04540]
  Gng4 (101830234): guanine nucleotide-binding protein G(I)/G(S)/G(O) subunit gamma-4 [K04541]
  Gng5 (106022105): guanine nucleotide-binding protein G(I)/G(S)/G(O) subunit gamma-5 [K04542]
  Gng7 (101824998): guanine nucleotide-binding protein G(I)/G(S)/G(O) subunit gamma-7 [K04543]
  Gng8 (101837670): guanine nucleotide-binding protein G(I)/G(S)/G(O) subunit gamma-8 [K04544]
  Gng10 (101844067): guanine nucleotide-binding protein G(I)/G(S)/G(O) subunit gamma-10 [K04545]
  121133917: guanine nucleotide-binding protein G(I)/G(S)/G(O) subunit gamma-10 [K04545]
  121135971: guanine nucleotide-binding protein G(I)/G(S)/G(O) subunit gamma-10 [K04545]
  121143991: guanine nucleotide-binding protein G(I)/G(S)/G(O) subunit gamma-10 [K04545]
  Gng11 (101825958): guanine nucleotide-binding protein G(I)/G(S)/G(O) subunit gamma-11 [K04546]
  Gng13 (101841484): guanine nucleotide-binding protein G(I)/G(S)/G(O) subunit gamma-13 [K04547]
  Gngt1 (101825697): guanine nucleotide-binding protein G(T) subunit gamma-T1 [K04548]
  Gngt2 (101827062): guanine nucleotide-binding protein G(I)/G(S)/G(O) subunit gamma-T2 [K04549]
  Gnai1 (101828746): guanine nucleotide-binding protein G(i) subunit alpha-1 [K04630]
  Gnai3 (101831676): guanine nucleotide-binding protein G(i) subunit alpha-3 [K04630]
  Gnai2 (101832028): guanine nucleotide-binding protein G(i) subunit alpha-2 [K04630]
  101834284: neuroendocrine secretory protein 55 [K04632]
  Gnas (101834728): guanine nucleotide-binding protein G(s) subunit alpha [K04632]
  Gna15 (101839158): guanine nucleotide-binding protein subunit alpha-15 isoform X1 [K04637]
  Tgfbr1 (101839669): TGF-beta receptor type-1 isoform X1 [K04674; EC 2.7.11.30]
  Nfkbia (101835014): NF-kappa-B inhibitor alpha [K04734]
  Rela (101831177): transcription factor p65 isoform X1 [K04735]
  Vegfa (101839822): vascular endothelial growth factor A precursor [K05448]
  Vegfd (101823025): vascular endothelial growth factor D isoform X3 [K05449]
  Vegfc (101828877): vascular endothelial growth factor C isoform X1 [K05449]
  Src (101834139): proto-oncogene tyrosine-protein kinase Src isoform X1 [K05704; EC 2.7.10.2]
  Plcb1 (101830949): 1-phosphatidylinositol 4,5-bisphosphate phosphodiesterase beta-1 isoform X1 [K05858; EC 3.1.4.11]
  Plcb3 (101834401): 1-phosphatidylinositol 4,5-bisphosphate phosphodiesterase beta-3 isoform X1 [K05858; EC 3.1.4.11]
  Plcb4 (101834708): 1-phosphatidylinositol 4,5-bisphosphate phosphodiesterase beta-4 isoform X1 [K05858; EC 3.1.4.11]
  Plcb2 (101842030): 1-phosphatidylinositol 4,5-bisphosphate phosphodiesterase beta-2 isoform X1 [K05858; EC 3.1.4.11]
  Creb1 (101838929): cyclic AMP-responsive element-binding protein 1 [K05870]
  Col1a2 (101826477): collagen alpha-2(I) chain [K06236]
  Col1a1 (101844568): collagen alpha-1(I) chain isoform X1 [K06236]
  Col4a2 (101832813): LOW QUALITY PROTEIN: collagen alpha-2(IV) chain [K06237]
  Col4a1 (101833080): collagen alpha-1(IV) chain [K06237]
  Col4a4 (101837630): collagen alpha-4(IV) chain [K06237]
  Col4a3 (101837899): collagen alpha-3(IV) chain [K06237]
  Col4a6 (101840042): collagen alpha-6(IV) chain [K06237]
  Col4a5 (101840309): collagen alpha-5(IV) chain isoform X1 [K06237]
  Shc1 (101841290): SHC-transforming protein 1 isoform X1 [K06279]
  Gnb3 (101842314): guanine nucleotide-binding protein G(I)/G(S)/G(T) subunit beta-3 isoform X1 [K07825]
  Gng2 (101837281): guanine nucleotide-binding protein G(I)/G(S)/G(O) subunit gamma-2 isoform X2 [K07826]
  Kras (101835944): GTPase KRas isoform X1 [K07827]
  Nras (101841999): GTPase NRas isoform X1 [K07828]
  121137054: GTPase NRas-like [K07828]
  Mmp13 (101823919): matrix metalloproteinase-13 (collagenase 3) [K07994; EC 3.4.24.-]
  Adcy1 (101822607): adenylate cyclase type 1 [K08041; EC 4.6.1.1]
  Adcy2 (101836580): adenylate cyclase type 2 isoform X2 [K08042; EC 4.6.1.1]
  Adcy3 (101844476): LOW QUALITY PROTEIN: adenylate cyclase type 3 [K08043; EC 4.6.1.1]
  Adcy4 (101841504): adenylate cyclase type 4 [K08044; EC 4.6.1.1]
  Adcy5 (101827234): adenylate cyclase type 5 [K08045; EC 4.6.1.1]
  Adcy6 (101835563): LOW QUALITY PROTEIN: adenylate cyclase type 6 [K08046; EC 4.6.1.1]
  Adcy7 (101839314): adenylate cyclase type 7 isoform X2 [K08047; EC 4.6.1.1]
  Adcy8 (101827170): adenylate cyclase type 8 isoform X1 [K08048; EC 4.6.1.1]
  Adcy9 (101842546): adenylate cyclase type 9 isoform X2 [K08049; EC 4.6.1.1]
  Rxfp3 (101841372): relaxin family peptide receptor 3 [K08397]
  Rxfp4 (101830356): relaxin family peptide receptor 4 [K08398]
  Creb5 (101844837): cyclic AMP-responsive element-binding protein 5 isoform X2 [K09047]
  Creb3l3 (101823321): cyclic AMP-responsive element-binding protein 3-like protein 3 isoform X2 [K09048]
  Creb3l4 (101826865): cyclic AMP-responsive element-binding protein 3-like protein 4 isoform X1 [K09048]
  Creb3 (101834652): cyclic AMP-responsive element-binding protein 3 isoform X1 [K09048]
  Creb3l1 (101837749): cyclic AMP-responsive element-binding protein 3-like protein 1 [K09048]
  Creb3l2 (101844692): cyclic AMP-responsive element-binding protein 3-like protein 2 isoform X2 [K09048]
  Atf6b (101831726): cyclic AMP-dependent transcription factor ATF-6 beta isoform X1 [K09049]
  Acta2 (101844160): actin, aortic smooth muscle [K12313]
  Nos1 (101830457): LOW QUALITY PROTEIN: nitric oxide synthase, brain [K13240; EC 1.14.13.39]
  Nos2 (101823656): nitric oxide synthase, inducible [K13241; EC 1.14.13.39]
  Nos3 (101838293): nitric oxide synthase, endothelial [K13242; EC 1.14.13.39]
  Tgfb1 (101834601): transforming growth factor beta-1 proprotein isoform X1 [K13375]
  Edn1 (101823078): endothelin-1 [K16366]
  Vegfb (101834505): vascular endothelial growth factor B isoform X1 [K16858]
  Shc2 (101843435): SHC-transforming protein 2 [K17447]
  Shc3 (101832424): SHC-transforming protein 3 [K17448]
  Shc4 (101841602): SHC-transforming protein 4 [K17449]
  Prkcz (101837450): LOW QUALITY PROTEIN: protein kinase C zeta type [K18952; EC 2.7.11.13]
  Col3a1 (101823592): collagen type III alpha [K19720]
  101831439: prorelaxin precursor [K21998]
  Insl3 (101827466): insulin-like 3 [K21999]
  Rln3 (101839531): relaxin-3 [K22000]

Name of this pathway: Relaxin signaling pathway - Mesocricetus auratus (golden hamster)
KEGG pathway maua04926
Class: Organismal Systems > Endocrine system

Human relaxin-2 ("relaxin"), originally identified as a peptidic hormone of pregnancy, is now known to exert a range of pleiotropic effects including vasodilatory, anti-fibrotic and angiogenic effects in both males and females. It belongs to the so-called relaxin peptide family which includes the insulin-like peptides INSL3 and INSL5, and relaxin-3 (H3) as well as relaxin. INSL3 has clearly defined specialist roles in male and female reproduction, relaxin-3 is primarily a neuropeptide involved in stress and metabolic control, and INSL5 is widely distributed particularly in the gastrointestinal tract. These members of relaxin peptide family exert such effects binding to different kinds of receptors, classified as relaxin family peptide (RXFP) receptors: RXFP1, RXFP2, RXFP3, and RXFP4. These G protein-coupled receptors predominantly bind relaxin, INSL3, relaxin-3, and INSL-5, respectively. RXFP1 activates a wide spectrum of signaling pathways to generate second messengers that include cAMP and nitric oxide, whereas RXFP2 activates a subset of these pathways. Both RXFP3 and RXFP4 inhibit cAMP production, and RXFP3 activate MAP kinases.
